Ethanolamine degradation in Methylomonas denitrificans

Class: Amine and polyamine degradation. Proteins placed by automatic annotation (unreviewed entries).

Member: ethanolamine ammonia-lyase (EC 4.3.1.7). Genes: eutC (JT25_002490, A0A140E4P1), eutB (JT25_002495, A0A140E4P2)
  ethanolamine = acetaldehyde + NH4(+) [RHEA:15313]
